One subsystem of Vibrio_splendidus_S43_bc38__testmultiplegenomes_RAST_fbamodel_SEED_model (TheMEMOLab/SalmonMicrobialGenomeAtlas_SMGA), a genome-scale metabolic model of Vibrio splendidus: 7 reactions and 10 genes.
The model file names no subsystems; reactions are grouped by the subsystem or pathway that their identifiers have in BiGG, VMH, KEGG or MetaCyc, so a group may be only a fragment of its pathway.

- NADH + H+ + 2 NO → H2O + NAD + Nitrous oxide in the cytosol_0. nitrous oxide NAD plus oxidoreductase (EC 1.7.1.14), encoded by Vibrio_splendidus_S43_bc38__testmultiplegenomes.RAST.CDS.4248.
- H+ + H2CO3 ⇌ H2O + CO2 in the cytosol_0. carbonate hydro lyase carbon dioxide forming (EC 4.2.1.1), encoded by Vibrio_splendidus_S43_bc38__testmultiplegenomes.RAST.CDS.514.
- 2 H2O + NH3 + 6 Cytochrome c3+ ⇌ 8 H+ + Nitrite + 6 Cytochrome c2+ in the cytosol_0. ammonia:ferricytochrome-c oxidoreductase (EC 1.7.2.2), encoded by Vibrio_splendidus_S43_bc38__testmultiplegenomes.RAST.CDS.1239.
- 3 NADH + 5 H+ + Nitrite → 2 H2O + 3 NAD + NH3 in the cytosol_0. ammonium-hydroxide:NADP+ oxidoreductase (EC 1.6.6.-, 1.7.1.15, 1.7.1.4), encoded by (Vibrio_splendidus_S43_bc38__testmultiplegenomes.RAST.CDS.3325 or Vibrio_splendidus_S43_bc38__testmultiplegenomes.RAST.CDS.3676) and (Vibrio_splendidus_S43_bc38__testmultiplegenomes.RAST.CDS.3677 or Vibrio_splendidus_S43_bc38__testmultiplegenomes.RAST.CDS.3326) and (Vibrio_splendidus_S43_bc38__testmultiplegenomes.RAST.CDS.3674 or Vibrio_splendidus_S43_bc38__testmultiplegenomes.RAST.CDS.3322).
- 3 NADPH + 5 H+ + Nitrite → 2 H2O + 3 NADP + NH3 in the cytosol_0. Nitrite reductase NADPH (EC 1.7.1.4), encoded by (Vibrio_splendidus_S43_bc38__testmultiplegenomes.RAST.CDS.3677 or Vibrio_splendidus_S43_bc38__testmultiplegenomes.RAST.CDS.3326) or (Vibrio_splendidus_S43_bc38__testmultiplegenomes.RAST.CDS.3325 or Vibrio_splendidus_S43_bc38__testmultiplegenomes.RAST.CDS.3676).
- 2 H+ + Carbamate → CO2 + NH3 in the cytosol_0. carbamate hydro-lyase (EC 3.5.1.110, 4.2.1.104), encoded by unknown gene.
- H2O + NAD + NH3 ⇌ NADH + 2 H+ + Hydroxylamine in the cytosol_0. ammonia NAD plus oxidoreductase (EC 1.7.1.10, 1.7.99.1), encoded by Vibrio_splendidus_S43_bc38__testmultiplegenomes.RAST.CDS.3892.

Genes: Vibrio_splendidus_S43_bc38__testmultiplegenomes.RAST.CDS.4248, Vibrio_splendidus_S43_bc38__testmultiplegenomes.RAST.CDS.3325, Vibrio_splendidus_S43_bc38__testmultiplegenomes.RAST.CDS.3676, Vibrio_splendidus_S43_bc38__testmultiplegenomes.RAST.CDS.3677, Vibrio_splendidus_S43_bc38__testmultiplegenomes.RAST.CDS.3326, Vibrio_splendidus_S43_bc38__testmultiplegenomes.RAST.CDS.3674, Vibrio_splendidus_S43_bc38__testmultiplegenomes.RAST.CDS.3322, Vibrio_splendidus_S43_bc38__testmultiplegenomes.RAST.CDS.514, Vibrio_splendidus_S43_bc38__testmultiplegenomes.RAST.CDS.1239, Vibrio_splendidus_S43_bc38__testmultiplegenomes.RAST.CDS.3892

Subsystem: Nitrogen metabolism